CTP biosynthesis via salvage pathway in Elysia chlorotica

Class: Pyrimidine metabolism. Proteins placed by automatic annotation (unreviewed entries).

Sub-pathway: CTP from cytidine
Step 1 of 3: uridine/cytidine kinase (EC 2.7.1.48). Genes: EGW08_005161 (A0A3S1HVT4)
  uridine + ATP = UMP + ADP + H(+) [RHEA:16825]
  cytidine + ATP = CMP + ADP + H(+) [RHEA:24674]
Step 1 of 3: uridine/cytidine kinase (EC 2.7.1.48). Genes: EGW08_012984 (A0A3S0ZNT7)
  cytidine + ATP = CMP + ADP + H(+) [RHEA:24674]
  uridine + ATP = UMP + ADP + H(+) [RHEA:16825]
